L-arginine biosynthesis in Cryptococcus floricola

Class: Amino-acid biosynthesis. Proteins placed by automatic annotation (unreviewed entries).

Sub-pathway: N(2)-acetyl-L-ornithine from L-glutamate
Step 1 of 4: amino-acid N-acetyltransferase (EC 2.3.1.1). Genes: B9479_001696 (A0A5D3B445)
  L-glutamate + acetyl-CoA = N-acetyl-L-glutamate + CoA + H(+) [RHEA:24292]
Step 1 of 4: amino-acid N-acetyltransferase (EC 2.3.1.1); glutamate N-acetyltransferase (EC 2.3.1.35). Genes: B9479_000669 (A0A5D3B640)
  L-glutamate + acetyl-CoA = N-acetyl-L-glutamate + CoA + H(+) [RHEA:24292]
  N(2)-acetyl-L-ornithine + L-glutamate = N-acetyl-L-glutamate + L-ornithine [RHEA:15349]

Not placed at a step:
Other members. Genes: B9479_004096 (A0A5D3AZG6), B9479_003024 (A0A5D3AZN5), B9479_001911 (A0A5D3B2S6)
